A KEGG organism pathway
Organism: Syngnathoides biaculeatus (alligator pipefish) (Eukaryotes > Animals > Fishes > other Teleostei)
Genes are placed on KEGG's reference pathway by orthology. The organism may not use every step.

Genes:
eif2s1b (133496342): eukaryotic translation initiation factor 2 subunit 1b [K03237]
133490961: translation initiation factor eIF-2B subunit alpha [K03239]
eif2b5 (133511151): translation initiation factor eIF-2B subunit epsilon [K03240]
eif2b3 (133510819): translation initiation factor eIF-2B subunit gamma [K03241]
eif2s3 (133492411): translation initiation factor 2 subunit 3 [K03242]
eif2b4 (133496808): translation initiation factor eIF-2B subunit delta [K03680]
eif2b2 (133496563): translation initiation factor eIF-2B subunit beta [K03754]
hspa9 (133509177): stress-70 protein, mitochondrial [K04043]
hspd1 (133511834): 60 kDa heat shock protein, mitochondrial [K04077; EC 5.6.1.7]
hsp90ab1 (133496814): heat shock protein HSP 90-beta [K04079]
133497033: heat shock protein HSP 90-alpha 1 isoform X1 [K04079]
hsp90aa1.2 (133497046): heat shock protein 90, alpha (cytosolic), class A member 1, tandem duplicate 2 [K04079]
atf4a (133505758): cyclic AMP-dependent transcription factor ATF-4 [K04374]
atf4b (133515141): cyclic AMP-dependent transcription factor ATF-4 [K04374]
ddit3 (133507419): DNA damage-inducible transcript 3 [K04452]
133490628: tumor necrosis factor receptor superfamily member 10A/B [K04722]
hdr (133499378): tumor necrosis factor receptor superfamily member 10A/B [K04722]
133494901: serine/threonine-protein phosphatase PP1-beta catalytic subunit [K06269; EC 3.1.3.16]
ppp1cab (133495396): protein phosphatase 1, catalytic subunit, alpha isozyme b isoform X1 [K06269; EC 3.1.3.16]
ppp1cc (133499706): serine/threonine-protein phosphatase PP1-gamma catalytic subunit A [K06269; EC 3.1.3.16]
133512920: serine/threonine-protein phosphatase PP1-beta catalytic subunit-like [K06269; EC 3.1.3.16]
ppp1caa (133514463): protein phosphatase 1, catalytic subunit, alpha isozyme a [K06269; EC 3.1.3.16]
rptor (133506289): regulatory-associated protein of mTOR isoform X1 [K07204]
chac2 (133495678): glutathione-specific gamma-glutamylcyclotransferase [K07232; EC 4.3.2.7]
chac1 (133496461): glutathione-specific gamma-glutamylcyclotransferase [K07232; EC 4.3.2.7]
133513434: glutathione-specific gamma-glutamylcyclotransferase [K07232; EC 4.3.2.7]
mlst8 (133495419): target of rapamycin complex subunit lst8 [K08266]
ddit4 (133495573): DNA-damage-inducible transcript 4 [K08270]
133509762: DNA-damage-inducible transcript 4 [K08270]
133494662: gamma-aminobutyric acid receptor-associated protein [K08341]
gabarapl2 (133498663): gamma-aminobutyric acid receptor-associated protein-like 2 isoform X1 [K08341]
zgc:92606 (133500752): gamma-aminobutyric acid receptor-associated protein-like 1 [K08341]
lonp1 (133503829): ATP-dependent Lon protease [K08675; EC 3.4.21.53]
eif2ak3 (133513721): eukaryotic translation initiation factor 2-alpha kinase 3 [K08860; EC 2.7.11.1]
atf5b (133505235): activating transcription factor 5 [K09044]
hspa5 (133490464): endoplasmic reticulum chaperone BiP [K09490; EC 5.6.1.10]
telo2 (133495941): telomere length regulation protein [K11137]
akt1s1 (133514039): uncharacterized protein akt1s1 [K16184]
eif2ak1 (133495745): eukaryotic translation initiation factor 2-alpha kinase 1 [K16194; EC 2.7.11.1]
eif2ak2 (133510212): interferon-induced, double-stranded RNA-activated protein kinase isoform X1 [K16195; EC 2.7.11.1]
eif2ak4 (133512868): eukaryotic translation initiation factor 2-alpha kinase 4 [K16196; EC 2.7.11.1]
ppp1r15b (133502687): protein phosphatase 1 regulatory subunit 15B [K17558]
ppp1r15b (133507897): protein phosphatase 1 regulatory subunit 15B isoform X1 [K17558]
133507976: tribbles homolog 3 [K19518]
133498755: growth factor receptor-bound protein 10-like isoform X1 [K20064]
133500552: growth factor receptor-bound protein 10-like isoform X1 [K20064]
deptor (133501277): DEP domain-containing mTOR-interacting protein isoform X1 [K20402]
si:dkeyp-97e7.9 (133506910): DEP domain-containing mTOR-interacting protein isoform X1 [K20402]
tti1 (133490688): TELO2-interacting protein 1 [K20403]
fgf21 (133495607): fibroblast growth factor 21 [K22429]
chchd2 (133505071): coiled-coil-helix-coiled-coil-helix domain-containing protein 2 [K22758]
oma1 (133503163): metalloendopeptidase OMA1, mitochondrial [K23010; EC 3.4.24.-]

The pathway described above: Integrated stress response (ISR) signaling pathway - Syngnathoides biaculeatus (alligator pipefish)
KEGG pathway sbia04156
Class: Cellular Processes > Cell growth and death
